Reactions with no subsystem in Planctopirus limnophila DSM 3776
Subsystem of EMBL GEMs Planctopirus limnophila DSM 3776, a genome-scale metabolic model of Planctopirus limnophila DSM 3776. It holds 18 reactions and 13 genes.

1. Alcohol dehydrogenase (propanol) (ALCD3), EC 1.1.1.202
   NAD+ + 1-Propanol <=> H+ + NADH + Propanal  (cytosol)
   Genes: WP_013111195.1

2. Arsenate reductase (thioredoxin) (ASR2), EC 1.20.4.4
   Arsenate + Reduced thioredoxin => Arsenite + H2O + Oxidized thioredoxin  (cytosol)
   Genes: WP_013110157.1

3. 4 carboxymuconolactone decarboxylase (CMLDC), EC 4.1.1.44
   4-Carboxymuconolactone => CO2 + H+ + 5-Oxo-4,5-dihydrofuran-2-acetate  (cytosol)

4. Oxygen Independent coproporphyrinogen-III oxidase (CPPPGOAN2_1)
   2 S-Adenosyl-L-methionine + Coproporphyrinogen III + 2 NADPH + 2 Ferredoxin (oxidized form 4:2) => 2 CO2 + 2 5'-Deoxyadenosine + 2 H+ + 2 L-Methionine + 2 NADP+ + Protoporphyrinogen IX + 2 Ferredoxin (reduced form 4:2)  (cytosol)
   Genes: WP_013108969.1

5. Biomass reaction (Growth)
   0.000215957 10-Formyltetrahydrofolate + 0.497466 L-Alanine + 0.000215957 S-Adenosyl-L-methionine + 0.286451 L-Arginine + 0.233442 L-Asparagine + 0.233442 L-Aspartate + 52.4155 ATP + 0.00504062 Calcium + 0.00504062 Chloride + 0.000557809 CoA + 9.68419e-05 Co2+ + 0.129292 CTP + 0.000686609 Cu2+ + 0.0886878 L-Cysteine + 0.0253397 DATP + 0.0261638 DCTP + 0.0261638 DGTP + 0.0253397 DTTP + 0.000215957 FAD + 0.00650293 Fe2+ + 0.00756142 Fe3+ + 0.254849 L-Glutamine + 0.254849 L-Glutamate + 0.59329 Glycine + 0.208303 GTP + 47.0666 H2O + 0.0917461 L-Histidine + 0.281354 L-Isoleucine + 0.189029 Potassium + 0.436303 L-Leucine + 0.332324 L-Lysine + 0.148832 L-Methionine + 0.00840103 Magnesium + 0.000215957 5,10-Methylenetetrahydrofolate + 0.000669178 Mn2+ + 9.68419e-05 Menaquinol 8 + 0.00177318 NAD+ + 0.000432883 NADP+ + 0.179414 L-Phenylalanine + 0.214074 L-Proline + 0.000215957 Pyridoxal 5'-phosphate + 0.000215957 Riboflavin + 0.208977 L-Serine + 0.004201 Sulfate + 0.000215957 5,6,7,8-Tetrahydrofolate + 0.000215957 Thiamine diphosphate + 0.245675 L-Threonine + 0.0550478 L-Tryptophan + 0.133541 L-Tyrosine + 0.0968419 Undecaprenyl-diphospho-N-acetylmuramoyl-(N-acetylglucosamine)-L-ala-D-glu-meso-2,6-diaminopimeloyl-D-ala-D-ala + 0.139553 UTP + 0.409798 L-Valine + 0.000330231 Zinc => 52.2462 ADP + 52.2462 H+ + 52.242 Phosphate + 0.749462 Diphosphate  (cytosol)

6. NAD(P)H-flavin oxidoreductase (FLDO), EC 1.5.1.39
   Reduced FMN + NADP+ => FMN + H+ + NADPH  (cytosol)

7. Glutathione peroxidase (GTHPe_1)
   Oxidized glutathione + 2 H2O <=> 2 Reduced glutathione + Hydrogen peroxide  (extracellular space)
   Genes: WP_041401888.1

8. IMP cyclohydrolase (ICH), EC 3.5.4.10
   5-Formamido-1-(5-phospho-D-ribosyl)imidazole-4-carboxamide => H2O + IMP  (cytosol)
   Genes: WP_013109688.1

9. Acetohydroxy acid isomeroreductase (KARA1i), EC 1.1.1.86
   (S)-2-Acetolactate + H+ + NADPH => (R)-2,3-Dihydroxy-3-methylbutanoate + NADP+  (cytosol)
   Genes: WP_013109459.1

10. Phosphoglycerate kinase (PGK_1)
   3-Phospho-D-glyceroyl phosphate + ADP <=> 3-Phospho-D-glycerate + ATP  (cytosol)
   Genes: WP_013109517.1

11. Phosphoglycerate mutase (PGM_1), EC 5.4.2.12
   3-Phospho-D-glycerate <=> D-Glycerate 2-phosphate  (cytosol)
   Genes: WP_013108927.1

12. PPGKr, EC 3.1.3.9
   D-Glucose 6-phosphate + H2O => D-Glucose + Phosphate  (cytosol)
   Genes: WP_013109034.1

13. SCYSSL (SCYSSL_1)
   2 Reduced glutathione + S-Sulfo-L-cysteine <=> L-Cysteine + Oxidized glutathione + H+ + Sulfite  (cytosol)

14. Cysteine lyase (nadph) (CYSLY3)
   L-Cysteine + H+ + NADPH => L-Alanine + Hydrogen sulfide + NADP+  (cytosol)
   Genes: WP_081440189.1

15. L-alanine dehydrogenase (ALAD_syn), EC 1.4.1.1
   H+ + NADH + Ammonium + Pyruvate => L-Alanine + H2O + NAD+  (cytosol)
   Genes: WP_013112047.1

16. Cystathionine g lyase (CYSTGL_1)
   H2O + L Cystathionine => 2-Oxobutanoate + L-Cysteine + Ammonium  (cytosol)
   Genes: WP_013108889.1

17. Cystathionine b lyase (CYSTL_1)
   H2O + L Cystathionine => L-Homocysteine + Ammonium + Pyruvate  (cytosol)
   Genes: WP_013111550.1

18. Cystathionine b synthase (CYSTS_2)
   L-Homocysteine + L-Serine => H2O + L Cystathionine  (cytosol)

Genes: WP_013112047.1, WP_013111195.1, WP_013110157.1, WP_013108969.1, WP_081440189.1, WP_013108889.1, WP_013111550.1, WP_041401888.1, WP_013109688.1, WP_013109459.1, WP_013109517.1, WP_013108927.1, WP_013109034.1